Pathway: Polyketide sugar unit biosynthesis - Sinorhizobium alkalisoli
KEGG pathway eak00523
Organism: Sinorhizobium alkalisoli (Prokaryotes > Bacteria > Alphaproteobacteria > Sinorhizobium)
Derived from the reference map by orthology, which does not show that the pathway is active here.
Class: Metabolism > Metabolism of terpenoids and polyketides

Reactions:
  dTDP-4-oxo-6-deoxy-D-glucose <=> dTDP-4-dehydro-beta-L-rhamnose (R06514, EC 5.1.3.13). Catalysed by dTDP-4-dehydrorhamnose 3,5-epimerase: EKH55_5133.
  dTDP-6-deoxy-beta-L-talose <=> dTDP-L-rhamnose (R10279, EC 5.1.3.25). Catalysed by dTDP-L-rhamnose 4-epimerase: EKH55_5089.
